Organism: Rossellomorea marisflavi 151-25, genome GCF_009806575.1 (Bacilli); 33 of 33 orthologous groups of one pathway present.

- RplA, Ribosomal protein L1 (COG0081): D5E69_RS00675 (WP_048007599.1, 232 aa)
- RplB, Ribosomal protein L2 (COG0090): D5E69_RS00750 (WP_048007611.1, 276 aa)
- RplC, Ribosomal protein L3 (COG0087): D5E69_RS00735 (WP_048007608.1, 209 aa)
- RplD, Ribosomal protein L4 (COG0088): D5E69_RS00740 (WP_048007609.1, 207 aa)
- RplE, Ribosomal protein L5 (COG0094): D5E69_RS00795 (WP_048007618.1, 179 aa)
- RplF, Ribosomal protein L6P/L9E (COG0097): D5E69_RS00810 (WP_048007620.1, 179 aa)
- RplI, Ribosomal protein L9 (COG0359): D5E69_RS22455 (WP_048004593.1, 148 aa)
- RplJ, Ribosomal protein L10 (COG0244): D5E69_RS00680 (WP_048007600.1, 166 aa)
- RplK, Ribosomal protein L11 (COG0080): D5E69_RS00670 (WP_048007598.1, 141 aa)
- RplL, Ribosomal protein L7/L12 (COG0222): D5E69_RS00685 (WP_048007601.1, 119 aa)
- RplM, Ribosomal protein L13 (COG0102): D5E69_RS00905 (WP_048007636.1, 145 aa)
- RplN, Ribosomal protein L14 (COG0093): D5E69_RS00785 (WP_032085280.1, 122 aa)
- RplO, Ribosomal protein L15 (COG0200): D5E69_RS00830 (WP_048007624.1, 146 aa)
- RplP, Ribosomal protein L16/L10AE (COG0197): D5E69_RS00770 (WP_048007615.1, 144 aa)
- RplQ, Ribosomal protein L17 (COG0203): D5E69_RS00880 (WP_048007632.1, 120 aa)
- RplR, Ribosomal protein L18 (COG0256): D5E69_RS00815 (WP_048007621.1, 120 aa)
- RplS, Ribosomal protein L19 (COG0335): D5E69_RS10035 (WP_048004072.1, 114 aa)
- RplT, Ribosomal protein L20 (COG0292): D5E69_RS16165 (WP_048006313.1, 119 aa)
- RplU, Ribosomal protein L21 (COG0261): D5E69_RS15715 (WP_048006231.1, 102 aa)
- RplV, Ribosomal protein L22 (COG0091): D5E69_RS00760 (WP_048007613.1, 113 aa)
- RplW, Ribosomal protein L23 (COG0089): D5E69_RS00745 (WP_048007610.1, 94 aa)
- RplX, Ribosomal protein L24 (COG0198): D5E69_RS00790 (WP_048007617.1, 109 aa)
- RplY, Ribosomal protein L25 (general stress protein Ctc) (COG1825): D5E69_RS00340 (WP_159129080.1, 216 aa)
- RpmA, Ribosomal protein L27 (COG0211): D5E69_RS15705 (WP_034757227.1, 96 aa)
- RpmB, Ribosomal protein L28 (COG0227): D5E69_RS09930 (WP_048004091.1, 62 aa)
- RpmC, Ribosomal protein L29 (COG0255): D5E69_RS00775 (WP_048007616.1, 66 aa)
- RpmD, Ribosomal protein L30/L7E (COG1841): D5E69_RS00825 (WP_048007623.1, 60 aa)
- RpmE, Ribosomal protein L31 (COG0254): D5E69_RS19110 (WP_048016172.1, 81 aa), D5E69_RS21040 (WP_048004836.1, 69 aa)
- RpmF, Ribosomal protein L32 (COG0333): D5E69_RS09595 (WP_034755898.1, 57 aa)
- RpmG, Ribosomal protein L33 (COG0267): D5E69_RS00655 (WP_079513658.1, 48 aa), D5E69_RS14840 (WP_064091498.1, 49 aa)
- RpmH, Ribosomal protein L34 (COG0230): D5E69_RS22575 (WP_079513904.1, 44 aa)
- RpmI, Ribosomal protein L35 (COG0291): D5E69_RS16170 (WP_032087387.1, 66 aa)
- RpmJ, Ribosomal protein L36 (COG0257): D5E69_RS00860 (WP_003156543.1, 37 aa)

Pathway or system: Ribosome 50S subunit.
